Organism: Rattus norvegicus (translated from human by orthology)
Modification: phosphorylation
Evidence: text mining, prediction, high-throughput screens or automatic expansion of pathway diagrams; not curated as such by hand; the effect may be indirect

Proteins and sites reported downstream:
- Chek1: Ser345 [REACH, Sparser; PMID 25565400]

Upstream protein: A6J960